Organism: Burkholderia cepacia GG4
Category: Metabolite Pathway / Metabolic
Propagated by homology from SMP0000943

Summary
The sulfur metabolism pathway starts in three possible ways. The first is the uptake of sulfate through an active transport reaction via a sulfate transport system containing an ATP-binding protein which hydrolyses ATP. Sulfate is converted by the sulfate adenylyltransferase enzymatic complex to adenosine phosphosulfate through the addition of adenine from a molecule of ATP, along with one phosphate group. Adenosine phosphosulfate is further converted to phoaphoadenosine phosphosulfate through an ATP hydrolysis and dehydrogenation reaction by the adenylyl-sulfate kinase. Phoaphoadenosine phosphosulfate is finally dehydrogenated and converted to sulfite by phosphoadenosine phosphosulfate reductase. This reaction requires magnesium, and adenosine 3',5'-diphosphate is the bi-product. A thioredoxin is also oxidized. Sulfite can also be produced from the dehydrogenation of cyanide along with the conversion of thiosulfate to thiocyanate by the thiosulfate sulfurtransferase enzymatic complex. Sulfite next undergoes a series of reactions that lead to the production of pyruvic acid, which is a precursor for pathways such as gluconeogenesis. The first reaction in this series is the conversion of sulfite to hydrogen sulfide through hygrogenation and the deoxygenation of sulfite to form a water molecule. The reaction is catalyzed by the sulfite reductase [NADPH] flavoprotein alpha and beta components. Siroheme, 4Fe-4S, flavin mononucleotide, and FAD function as cofactors or prosthetic groups. Hydrogen sulfide next undergoes dehydrogenation in a reversible reaction to form L-Cysteine and acetic acid, via the cysteine synthase complex and the coenzyme pyridoxal 5'-phosphate. L-Cysteine is dehydrogenated and converted to 2-aminoacrylic acid (a bronsted acid) and hydrogen sulfide(which may be reused) by a larger enzymatic complex composed of cysteine synthase A/B, protein malY, cystathionine-β-lyase, and tryptophanase, along with the coenzyme pyridoxal 5'-phosphate. 2-aminoacrylic acid isomerizes to 2-iminopropanoate, which along with a water molecule and a hydrogen ion is lastly converted to pyruvic acid and ammonium in a spontaneous fashion. The second possible initial starting point for sulfur metabolism is the import of taurine(an alternate sulfur source) into the cytoplasm via the taurine ABC transporter complex. Taurine, oxoglutaric acid, and oxygen are converted to sulfite by the alpha-ketoglutarate-dependent taurine dioxygenase. Carbon dioxide, succinic acid, and aminoacetaldehyde are bi-products of this reaction. Sulfite next enters pyruvic acid synthesis as already described. The third variant of sulfur metabolism starts with the import of an alkyl sulfate, in this case 1-butanesulfonate, into the cytoplasm via an aliphatic sulfonate ABC transporter complex which hydrolyses ATP. 1-butanesulfonate is dehydrogenated and along with oxygen is converted to sulfite and betaine aldehyde by the FMNH2-dependent alkanesulfonate monooxygenase enzyme. Water and flavin mononucleotide(which is used in a subsequent reaction as a prosthetic group) are also produced. Sulfite is next converted to pyruvic acid by the process already described.

Compounds and other labels in the diagram
2-Aminoacrylic acid; 2-iminopropanoate; ABC Transporter; Acetic acid; Adenosine; Adenosine 3',5'-diphosphate; Adenosine phosphosulfate; Aminoacetaldehyde; Ammonium; Cyanide; Flavin Mononucleotide; FMNH2; Hydrogen sulfide;  isethionate; L-Cysteine; Magnesium; NADP; NADPH; O-Acetylserine; oxidized thioredoxin ; Oxoglutaric acid; Phosphoadenosine phosphosulfate; Protein; Pyridoxal 5'-phosphate; Pyruvic acid; reduced thioredoxin; Succinic acid; Sulfate; Sulfite; Taurine; Thiocyanate; Thiosulfate; Betaine aldehyde

Reactions among these elements
1. 2-Aminoacrylic acid => 2-iminopropanoate
2. 2-iminopropanoate + Water + Hydrogen Ion => Ammonium + Pyruvic acid
3. 3 NADPH + 5 Hydrogen Ion + Sulfite => Hydrogen sulfide + 3 Water + 3 NADP; enzyme: sulfite reductase
4. O-Acetylserine + Hydrogen sulfide => Hydrogen Ion + Acetic acid + L-Cysteine; enzyme: cysteine synthase
5. O-Acetylserine => Hydrogen Ion + Acetic acid + L-Cysteine; enzyme: cysteine synthase

Pathway: Sulfur Metabolism (Isethionate) (SMP0423769)